superpathway of C28 brassinosteroid biosynthesis

Organism: Rosa chinensis
Source: RchinensisCyc enzyme list, placed on PMN pathways by enzyme name (computationally predicted pathway/genome database)

Reactions in order:
1. H+ + teasterone + NADPH + dioxygen => 7-oxateasterone + NADP+ + H2O (EC 1.14.13; RXN-11537)
   no enzyme is linked to this step in the database
2. 7-oxateasterone => 7-oxatyphasterol (RXN-11539)
   no enzyme is linked to this step in the database
3. H+ + typhasterol + NADPH + dioxygen => 7-oxatyphasterol + NADP+ + H2O (EC 1.14.13; RXN-11538)
   no enzyme is linked to this step in the database
[brassinosteroid biosynthesis II]
4. campesterol => campest-4-en-3β-ol (EC 5.3.3.1; RXN-709)
   no enzyme is linked to this step in the database
5. campest-4-en-3β-ol + NAD+ => campest-4-en-3-one + NADH + H+ (EC 1.1.1.357; RXN-710)
   no enzyme is linked to this step in the database
6. H+ + campest-4-en-3-one + dioxygen + NADPH => (22α)-hydroxy-campest-4-en-3-one + H2O + NADP+ (EC 1.14.13; RXN-4231)
   enzyme: campest-4-en-3-one hydroxylase, encoded by RcHm_v2.0_Chr2g0173551, RcHm_v2.0_Chr7g0182441, RcHm_v2.0_Chr2g0101791, RcHm_v2.0_Chr2g0155501
7. H+ + campesterol + dioxygen + NADPH => (22α)-hydroxy-campesterol + H2O + NADP+ (EC 1.14.13; RXN-4225)
   enzyme: campesterol,NADPH:oxygen oxidoreductase, encoded by RcHm_v2.0_Chr2g0173551, RcHm_v2.0_Chr7g0182441, RcHm_v2.0_Chr2g0101791, RcHm_v2.0_Chr2g0155501
8. (22α)-hydroxy-campesterol + an oxidized electron carrier => (22α)-hydroxy-campest-4-en-3-one + a reduced two electron carrier (EC 1.1.99; RXN-4226)
   no enzyme is linked to this step in the database
9. H+ + (22α)-hydroxy-campest-4-en-3-one + NADPH => (22S,24R)-22-hydroxy-5α-ergostan-3-one + NADP+ (EC 1.3.1; RXN-4229)
   no enzyme is linked to this step in the database
   follows step 6
10. H+ + campest-4-en-3-one + NADPH => (5α)-campestan-3-one + NADP+ (EC 1.3.1; RXN-711)
   no enzyme is linked to this step in the database
   follows step 5
11. H+ + (5α)-campestan-3-one + dioxygen + NADPH => (22S,24R)-22-hydroxy-5α-ergostan-3-one + H2O + NADP+ (EC 1.14.13; RXN-4230)
   no enzyme is linked to this step in the database
12. (22S,24R)-22-hydroxy-5α-ergostan-3-one + a reduced two electron carrier => 6-deoxocathasterone + an oxidized electron carrier (EC 1.1; RXN-4228)
   no enzyme is linked to this step in the database
   follows step 9
13. (5α)-campestan-3-one + a reduced two electron carrier => campestanol + an oxidized electron carrier (EC 1.1; RXN-712)
   no enzyme is linked to this step in the database
   follows step 10
14. H+ + campestanol + dioxygen + NADPH => 6-deoxocathasterone + H2O + NADP+ (EC 1.14.13; RXN-773)
   enzyme: campestanol hydroxylase, encoded by RcHm_v2.0_Chr2g0173551, RcHm_v2.0_Chr7g0182441, RcHm_v2.0_Chr2g0101791, RcHm_v2.0_Chr2g0155501
15. 6-deoxocathasterone + dioxygen + a reduced two electron carrier => 6-deoxoteasterone + H2O + an oxidized electron carrier (EC 1.14.99; RXN-774)
   enzyme: 6-deoxocathasterone hydroxylase, encoded by RcHm_v2.0_Chr1g0370071
   follows step 12
16. 6-deoxoteasterone + an oxidized electron carrier => 3-dehydro-6-deoxoteasterone + a reduced two electron carrier (EC 1.1; RXN-775)
   no enzyme is linked to this step in the database
17. (22S,24R)-22-hydroxy-5α-ergostan-3-one + dioxygen + NADPH + H+ => 3-dehydro-6-deoxoteasterone + NADP+ + H2O (EC 1.14.13.112; RXN-11101)
   enzyme: (22S)-22-hydroxy-5alpha-campestan-3-one C-23 hydroxylase, encoded by RcHm_v2.0_Chr3g0469681, RcHm_v2.0_Chr6g0301491, RcHm_v2.0_Chr2g0142901, RcHm_v2.0_Chr2g0100151, RcHm_v2.0_Chr6g0280371
   follows step 9
18. H+ + (22α)-hydroxy-campest-4-en-3-one + NADPH + dioxygen => (22R,23R)-22,23-dihydroxy-campest-4-en-3-one + NADP+ + H2O (EC 1.14.13; RXN-11530)
   enzyme: (22S)-22-hydroxy-campest-4-en-3-one C-23 hydroxylase, encoded by RcHm_v2.0_Chr3g0469681, RcHm_v2.0_Chr6g0301491, RcHm_v2.0_Chr2g0142901, RcHm_v2.0_Chr2g0100151, RcHm_v2.0_Chr6g0280371
   follows step 8
19. H+ + (22α)-hydroxy-campesterol + NADPH + dioxygen => (22R,23R)-22,23-dihydroxycampesterol + NADP+ + H2O (EC 1.14.13; RXN-11529)
   enzyme: (22S)-22-hydroxy-campesterol C-23 hydroxylase, encoded by RcHm_v2.0_Chr3g0469681, RcHm_v2.0_Chr6g0301491, RcHm_v2.0_Chr2g0142901, RcHm_v2.0_Chr2g0100151, RcHm_v2.0_Chr6g0280371
   follows step 7
20. (22R,23R)-22,23-dihydroxycampesterol + an oxidized electron carrier => (22R,23R)-22,23-dihydroxy-campest-4-en-3-one + a reduced two electron carrier (EC 1.1.99; RXN-11533)
   no enzyme is linked to this step in the database
21. (22R,23R)-22,23-dihydroxy-campest-4-en-3-one + a reduced two electron carrier => 3-dehydro-6-deoxoteasterone + an oxidized electron carrier (EC 1.1; RXN-11534)
   no enzyme is linked to this step in the database
   follows step 18
22. 3-dehydro-6-deoxoteasterone + a reduced two electron carrier => 6-deoxotyphasterol + an oxidized electron carrier (EC 1.1; RXN-776)
   no enzyme is linked to this step in the database
   follows step 17, 16
23. a reduced two electron carrier + (22S,24R)-22-hydroxy-5α-ergostan-3-one => 3-epi-6-deoxocathasterone + an oxidized electron carrier (EC 1.1.99; RXN-11532)
   no enzyme is linked to this step in the database
   follows step 9
24. H+ + 3-epi-6-deoxocathasterone + NADPH + dioxygen => 6-deoxotyphasterol + NADP+ + H2O (EC 1.14.13; RXN-11531)
   enzyme: 3-epi-6-deoxocathasterone C-23 hydroxylase, encoded by RcHm_v2.0_Chr3g0469681, RcHm_v2.0_Chr6g0301491, RcHm_v2.0_Chr2g0142901, RcHm_v2.0_Chr2g0100151, RcHm_v2.0_Chr6g0280371

Genes (10): RcHm_v2.0_Chr2g0173551, RcHm_v2.0_Chr7g0182441, RcHm_v2.0_Chr2g0101791, RcHm_v2.0_Chr2g0155501, RcHm_v2.0_Chr1g0370071, RcHm_v2.0_Chr3g0469681, RcHm_v2.0_Chr6g0301491, RcHm_v2.0_Chr2g0142901, RcHm_v2.0_Chr2g0100151, RcHm_v2.0_Chr6g0280371

Identifier: PWY-6544
Sub-pathways: brassinosteroid biosynthesis II
Evidence in the reference record: experimental
References: PMID 17138693, 12529536

Summary (from the reference record of this pathway):
Brassinosteroids (BRs) are steroidal hormones that regulate the growth and development of plants. The most abundant and widely occurring BRs are C28 steroids, and among them, brassinolide (BL) is the most biologically active one. The biosynthesis pathway of BL was initially elucidated by extensive metabolic studies which suggested parallel-branched pathways, namely the early and late C-6 oxidation pathways (brassinosteroid biosynthesis I). In all plant species examined to date, the 6-deoxo intermediates are predominant indicating that the late C-6 oxidation branch is the main route. Following the identification and biochemical characterization of CYP P450s involved in BR biosynthesis, an early C-22 oxidation branch (brassinosteroid biosynthesis II) was proposed which was indicated to be the dominant route leading to BL biosynthesis. More recently, a new shortcut via C-23 hydroxylation following C-22 oxidation was demonstrated (brassinosteroid biosynthesis II). Additional modifications (for example, lactonization) of the intermediates have also been reported [PMID 18685225]. The BL biosynthesis pathway may be best represented as a grid where substantial interconnections between the different proposed routes exist [PMID 17138693, 12529536].
